Chloroalkane and chloroalkene degradation - Micrococcus yunnanensis
KEGG pathway myu00625
Organism: Micrococcus yunnanensis (Prokaryotes > Bacteria > Actinomycetota > Micrococcus)
Genes are placed on KEGG's reference pathway by orthology. The organism may not use every step.
Only part of this genome's gene assignments is listed here.
Class: Metabolism > Xenobiotics biodegradation and metabolism

## Reactions
* Formaldehyde => Formate. Formaldehyde + NAD+ + H2O <=> Formate + NADH + H+ (R00604, EC 1.2.1.46). Catalysed by glutathione-independent formaldehyde dehydrogenase: M8233_01940.
* Chloroacetaldehyde => Chloroacetic acid. Chloroacetaldehyde + NAD+ + H2O <=> Chloroacetic acid + NADH + H+ (R05286, EC 1.2.1.3). Catalysed by aldehyde dehydrogenase (NAD+): M8233_00245.
* trans-3-Chloro-2-propene-1-ol => trans-3-Chloroallyl aldehyde. trans-3-Chloro-2-propene-1-ol + NAD+ <=> trans-3-Chloroallyl aldehyde + NADH + H+ (R05233, EC 1.1.1.1). Catalysed by alcohol dehydrogenase, propanol-preferring: adhP (M8233_10280).
* trans-3-Chloroallyl aldehyde => trans-3-Chloroacrylic acid. trans-3-Chloroallyl aldehyde + H2O <=> trans-3-Chloroacrylic acid + 2 H+ (R05237, EC 1.2.1.3). Catalysed by aldehyde dehydrogenase (NAD+): M8233_00245.
* cis-3-Chloro-2-propene-1-ol => cis-3-Chloroallyl aldehyde. cis-3-Chloro-2-propene-1-ol + NAD+ <=> cis-3-Chloroallyl aldehyde + NADH + H+ (R05234, EC 1.1.1.1). Catalysed by alcohol dehydrogenase, propanol-preferring: adhP.
* cis-3-Chloroallyl aldehyde => cis-3-Chloroacrylic acid. cis-3-Chloroallyl aldehyde + H2O <=> cis-3-Chloroacrylic acid + 2 H+ (R05238, EC 1.2.1.3). Catalysed by aldehyde dehydrogenase (NAD+): M8233_00245.
